# Streptomycin biosynthesis - Natronomonas salina
KEGG pathway nsal00521
Organism: Natronomonas salina (Prokaryotes > Archaea > Methanobacteriota > Natronomonas)
Projected from a reference pathway through KEGG orthologs, so not all of it need apply to this organism.
Class: Metabolism > Biosynthesis of other secondary metabolites

Streptomycin is an aminocyclitol-aminoglycoside antibiotic produced by Streptomyces griseus. Streptomycin consists of aminocyclitol (streptidine), 6-deoxyhexose (streptose), and N-methyl-L-glucosamine moieties, which are formed by independent biosynthetic pathways. All of the moieties are derived from D-glucose. The streptidine moiety is synthesized via myo-inositol, which is then oxidized at C-1 and transaminated to give scyllo-inosamine. After phosphorylation, the compound is transamidinated by arginine. The same procedure is repeated at the C-3 position. The streptose moiety is made from D-glucose via a dTDP-glucose pathway. The exact biosynthetic route for the N-methyl-L-glucosamine moiety is unknown, though the biosynthetic gene cluster have been proposed.

## dTDP-L-Rha biosynthesis, Glc-1P => dTDP-L-Rha (module M00793, partly present)
Step 1: D-Glucose 1-phosphate => dTDP-glucose. dTTP + D-Glucose 1-phosphate <=> Diphosphate + dTDP-glucose (R02328, EC 2.7.7.24). Catalysed by glucose-1-phosphate thymidylyltransferase: HWV07_00645, HWV07_05500, HWV07_17915, HWV07_07080; UDP-N-acetylglucosamine diphosphorylase / glucose-1-phosphate thymidylyltransferase / UDP-N-acetylgalactosamine diphosphorylase / glucosamine-1-phosphate N-acetyltransferase / galactosamine-1-phosphate N-acetyltransferase: HWV07_01550.
Step 2: dTDP-glucose => dTDP-4-oxo-6-deoxy-D-glucose. dTDP-glucose <=> dTDP-4-oxo-6-deoxy-D-glucose + H2O (R06513, EC 4.2.1.46). Catalysed by dTDP-glucose 4,6-dehydratase: HWV07_06830.
Step 3: dTDP-4-oxo-6-deoxy-D-glucose => dTDP-4-dehydro-beta-L-rhamnose. Reaction R06514. No gene is listed for this step.
Step 4: dTDP-4-dehydro-beta-L-rhamnose => dTDP-L-rhamnose. Reaction R02777. No gene is listed for this step.

## Further reactions
  D-Glucose 1-phosphate <=> D-Glucose 6-phosphate (R08639, EC 5.4.2.2). Catalysed by phosphomannomutase / phosphoglucomutase: glmM (HWV07_16480).
  1D-myo-Inositol 3-phosphate => myo-Inositol. 1D-myo-Inositol 3-phosphate + H2O <=> myo-Inositol + Orthophosphate (R01187, EC 3.1.3.25). Catalysed by myo-inositol-1(or 4)-monophosphatase: HWV07_01940, HWV07_14485.
  D-Glucose => D-Glucose 6-phosphate. ATP + D-Glucose <=> ADP + D-Glucose 6-phosphate (R00299, EC 2.7.1.2). Catalysed by glucokinase: HWV07_12455.

## Compounds on the reference map, across all species
D-Glucose; D-Glucose 6-phosphate; D-Glucose 1-phosphate; myo-Inositol; Streptomycin; dTDP-4-dehydro-beta-L-rhamnose; 2,4,6/3,5-Pentahydroxycyclohexanone; dTDP-glucose; Streptidine 6-phosphate; Streptomycin 6-phosphate; 1-Amino-1-deoxy-scyllo-inositol; Dihydrostreptomycin 6-phosphate; 1-Amino-1-deoxy-scyllo-inositol 4-phosphate; 1-Guanidino-1-deoxy-scyllo-inositol 4-phosphate; 1D-1-Guanidino-3-amino-1,3-dideoxy-scyllo-inositol; dTDP-L-rhamnose; dTDP-L-dihydrostreptose; 1D-myo-Inositol 3-phosphate; 1-Guanidino-1-deoxy-scyllo-inositol; 1D-1-Guanidino-1-deoxy-3-dehydro-scyllo-inositol; O-(1->4)-alpha-L-Dihydrostreptosyl-streptidine 6-phosphate; NDP-N-methyl-L-glucosamine; N1-Amidinostreptamine 6-phosphate; dTDP-4-oxo-6-deoxy-D-glucose

## Related pathways
  Polyketide sugar unit biosynthesis
